N-acetylmuramate degradation in Flammeovirga agarivorans

Class: Amino-sugar metabolism. Proteins placed by automatic annotation (unreviewed entries).

Member: N-acetylmuramic acid 6-phosphate etherase (EC 4.2.1.126). Genes: murQ (HGP29_14690, A0A7X8XWN3)
  N-acetyl-D-muramate 6-phosphate + H2O = N-acetyl-D-glucosamine 6-phosphate + (R)-lactate [RHEA:26410]
